Organism: Bacterioplanes sanyensis. Proteins placed by automatic annotation (unreviewed entries).

Sub-pathway: acetyl-CoA from acetate
Step 2 of 2: phosphate acetyltransferase (EC 2.3.1.8). Genes: CHH28_16935 (A0A222FMK0)
  acetyl-CoA + phosphate = acetyl phosphate + CoA [RHEA:19521]

Pathway: acetyl-CoA biosynthesis (metabolic intermediate biosynthesis) in Bacterioplanes sanyensis.
